Phenylalanine metabolism in Pseudonocardia sp. EC080619-01
Subsystem of KBase model GCF_001420995.1, a genome-scale metabolic model of Pseudonocardia sp. EC080619-01. It holds 8 reactions and 23 genes.
The model file names no subsystems; reactions are grouped by the subsystem or pathway that their identifiers have in BiGG, VMH, KEGG or MetaCyc, so a group may be only a fragment of its pathway.

- H2O + H+ + 2-Phenylacetamide <-> NH3 + PACT in the cytosol. 2-phenylacetamide amidohydrolase (EC 3.5.1.4), encoded by AD017_RS21835 and AD017_RS09215 and AD017_RS12170 and AD017_RS21840 and AD017_RS05240.
- ATP + CoA + PACT -> PPi + AMP + 2 H+ + Phenylacetyl-CoA in the cytosol. Phenylacetate:CoA ligase (EC 6.2.1.30), encoded by AD017_RS20665.
- NADH + O2 + H+ + Phenylpropanoate -> NAD + cis-3-(3-carboxyethyl)-3,5-cyclohexadiene-1,2-diol in the cytosol. 3-phenylpropanoate,NADH:oxygen oxidoreductase (2,3-hydroxylating) (EC 1.14.12.19), encoded by AD017_RS07355.
- NAD + 4 H+ + (3S)-3-Hydroxyadipyl-CoA <-> NADH + 3-Oxoadipyl-CoA in the cytosol. (S)-3-hydroxyacyl-CoA:NAD+ oxidoreductase (EC 1.1.1.157, 1.1.1.35), encoded by AD017_RS23755 and AD017_RS07770 and AD017_RS28320 and AD017_RS28150 and AD017_RS10225 and AD017_RS10395 and AD017_RS18910.
- Pyruvate + Acetaldehyde <-> 4-Hydroxy-2-oxovalerate in the cytosol. 4-hydroxy-2-oxopentanoate pyruvate-lyase (acetaldehyde-forming) (EC 4.1.3.39), encoded by AD017_RS28770 and AD017_RS29070.
- H2O + Oxopent-4-enoate -> 4-Hydroxy-2-oxovalerate in the cytosol. 2-oxopent-4-enoate hydratase (EC 4.2.1.80), encoded by AD017_RS29080 and AD017_RS28780.
- 2-Oxoglutarate + L-Phenylalanine <-> L-Glutamate + Phenylpyruvate in the cytosol. L-Phenylalanine:2-oxoglutarate aminotransferase (EC 2.6.1.1, 2.6.1.5, 2.6.1.57), encoded by AD017_RS02630 and AD017_RS12435.
- O2 + Phenylpyruvate -> CO2 + 2-Hydroxyphenylacetate in the cytosol. Phenylpyruvate:oxygen oxidoreductase (hydroxylating,decarboxylating) (EC 1.13.11.27), encoded by AD017_RS27770 and AD017_RS04800 and AD017_RS15415.

Genes: AD017_RS21835, AD017_RS09215, AD017_RS12170, AD017_RS21840, AD017_RS05240, AD017_RS27770, AD017_RS04800, AD017_RS15415, AD017_RS07355, AD017_RS20665, AD017_RS23755, AD017_RS07770, AD017_RS28320, AD017_RS28150, AD017_RS10225, AD017_RS10395, AD017_RS18910, AD017_RS28770, AD017_RS29070, AD017_RS29080, AD017_RS28780, AD017_RS02630, AD017_RS12435